Spermidine biosynthesis in Mycobacterium cookii

Class: Amine and polyamine biosynthesis. Proteins placed by automatic annotation (unreviewed entries).

Sub-pathway: spermidine from putrescine
Step 1 of 1: spermidine synthase (EC 2.5.1.16). Genes: speE (MCOO_03260, A0A7I7KRW1)
  S-adenosyl 3-(methylsulfanyl)propylamine + putrescine = S-methyl-5'-thioadenosine + spermidine + H(+) [RHEA:12721]
